ABC transporters - Gallaecimonas kandeliae
KEGG pathway gkn02010
Organism: Gallaecimonas kandeliae (Prokaryotes > Bacteria > Enterobacteria > Gallaecimonas)
The steps and any description are KEGG's general ones. This genome's genes are matched to them by orthology.
Class: Environmental Information Processing > Membrane transport

Interactions and regulation (reference wiring, genes placed by orthology)
- Orthophosphate is linked to the complex of pstB + pstA + pstC/PVT67_13640 [pstC] + pstS/PVT67_13675 [pstS] (relation type not given).
- Orthophosphoric monoester is linked to the complex of PVT67_04695 [phnC] + PVT67_04690 [phnE] + PVT67_04700 [phnD] (relation type not given).
- L-Arginine is linked to PVT67_02415 [artI] (relation type not given).
- Sodium cation is linked to the complex of PVT67_09915 [natA] + PVT67_09910 [natB] (relation type not given).
- Spermidine/Putrescine is linked to the complex of potA + potB + potC + PVT67_08805 [potD] (relation type not given).
- Lipoprotein is linked to the complex of lolD + PVT67_07335 [lolC_E_F]/PVT67_07345 [lolC_E_F] (relation type not given).
- Putrescine is linked to the complex of PVT67_16065 [potI] + potA + PVT67_16080 [potF] + PVT67_16070 [potH] (relation type not given).
- Lipopolysaccharide is linked to the complex of lptB + lptG + lptF (relation type not given).
- Heme is linked to the complex of ccmA + ccmB + PVT67_05885 [ccmC] (relation type not given).
- Dipeptide/Heme/5-Aminolevulinate is linked to PVT67_10515 [dppB] (relation type not given).
- Phospholipid is linked to the complex of mlaF + mlaE + PVT67_02060 [mlaC] + mlaD + PVT67_02065 [mlaB] (relation type not given).

Genes
- PVT67_08805: extracellular solute-binding protein [K11069]
- potC (PVT67_08810): spermidine/putrescine ABC transporter permease PotC [K11070]
- potB (PVT67_08815): spermidine/putrescine ABC transporter permease PotB [K11071]
- potA (PVT67_08820): spermidine/putrescine ABC transporter ATP-binding protein PotA [K11072; EC 7.6.2.11]
- PVT67_16080: polyamine ABC transporter substrate-binding protein [K11073]
- PVT67_16065: ABC transporter permease subunit [K11074]
- PVT67_16070: ABC transporter permease subunit [K11075]
- potA (PVT67_16075): polyamine ABC transporter ATP-binding protein [K11076; EC 7.6.2.16]
- PVT67_02060: ABC transporter substrate-binding protein [K07323]
- mlaD (PVT67_02055): outer membrane lipid asymmetry maintenance protein MlaD [K02067]
- mlaE (PVT67_02050): lipid asymmetry maintenance ABC transporter permease subunit MlaE [K02066]
- PVT67_02065: hypothetical protein [K07122]
- mlaF (PVT67_02045): phospholipid ABC transporter ATP-binding protein MlaF [K02065]
- pstS (PVT67_03625): phosphate ABC transporter substrate-binding protein PstS [K02040]
- PVT67_13675: phosphate ABC transporter substrate-binding protein PstS family protein [K02040]
- pstC (PVT67_03630): phosphate ABC transporter permease subunit PstC [K02037]
- PVT67_13640: ABC transporter permease subunit [K02037]
- pstA (PVT67_03635): phosphate ABC transporter permease PstA [K02038]
- pstA (PVT67_13635): phosphate ABC transporter permease PstA [K02038]
- pstB (PVT67_03640): phosphate ABC transporter ATP-binding protein PstB [K02036; EC 7.3.2.1]
- pstB (PVT67_13630): phosphate ABC transporter ATP-binding protein PstB [K02036; EC 7.3.2.1]
- PVT67_04700: putative selenate ABC transporter substrate-binding protein [K02044]
- PVT67_04690: ABC transporter permease [K02042]
- PVT67_04695: ATP-binding cassette domain-containing protein [K02041; EC 7.3.2.2]
- PVT67_02415: transporter substrate-binding domain-containing protein [K09997]
- PVT67_10515: ABC transporter permease [K12369]
- PVT67_10510: ABC transporter substrate-binding protein [K19226]
- PVT67_10520: ABC transporter permease subunit [K19228]
- PVT67_10525: ATP-binding cassette domain-containing protein [K19229]
- PVT67_10530: ATP-binding cassette domain-containing protein [K19230]
- PVT67_09910: ABC transporter permease [K09696]
- PVT67_09915: ATP-binding cassette domain-containing protein [K09697; EC 7.2.2.4]
- PVT67_07335: ABC transporter permease [K09808]
- PVT67_07345: ABC transporter permease [K09808]
- lolD (PVT67_07340): lipoprotein-releasing ABC transporter ATP-binding protein LolD [K09810; EC 7.6.2.-]
- ccmD (PVT67_05890): heme exporter protein CcmD [K02196]
- PVT67_05885: heme ABC transporter permease [K02195]
- ccmB (PVT67_05880): heme exporter protein CcmB [K02194]
- ccmA (PVT67_05875): cytochrome c biogenesis heme-transporting ATPase CcmA [K02193; EC 7.6.2.5]
- lptF (PVT67_13765): LPS export ABC transporter permease LptF [K07091]
- lptG (PVT67_13760): LPS export ABC transporter permease LptG [K11720]
- lptB (PVT67_02020): LPS export ABC transporter ATP-binding protein [K06861; EC 7.5.2.5]
- ftsX (PVT67_17670): permease-like cell division protein FtsX [K09811]
- ftsE (PVT67_17665): cell division ATP-binding protein FtsE [K09812]
- msbA (PVT67_07360): lipid A export permease/ATP-binding protein MsbA [K11085; EC 7.5.2.6]
- PVT67_01205: peptidase domain-containing ABC transporter [K13409]
- PVT67_18530: peptidase domain-containing ABC transporter [K13409]
- PVT67_06540: ABC transporter ATP-binding protein [K18893]
- PVT67_15910: type I secretion system permease/ATPase [K12541]
- PVT67_12870: MacB family efflux pump subunit [K05685; EC 7.6.2.-]
